Protein lipoylation via endogenous pathway in Micavibrio aeruginosavorus ARL-13

Class: Protein modification. Proteins placed by automatic annotation (unreviewed entries).

Sub-pathway: protein N(6)-(lipoyl)lysine from octanoyl-[acyl-carrier-protein]
Step 2 of 2: lipoyl synthase (EC 2.8.1.8). Genes: lipA (MICA_1289, G2KSL1)
  [[Fe-S] cluster scaffold protein carrying a second [4Fe-4S](2+) cluster] + N(6)-octanoyl-L-lysyl-[protein] + 2 oxidized [2Fe-2S]-[ferredoxin] + 2 S-adenosyl-L-methionine + 4 H(+) = [[Fe-S] cluster scaffold protein] + N(6)-[(R)-dihydrolipoyl]-L-lysyl-[protein] + 4 Fe(3+) + 2 hydrogen sulfide + 2 5'-deoxyadenosine + 2 L-methionine + 2 reduced [2Fe-2S]-[ferredoxin] [RHEA:16585]
